MapMan bin: Vesicle trafficking > Golgi-ER retrograde trafficking > protein cargo receptor activities > K/HDEL-signature cargo receptor (ERD2)
Species: Coffea canephora
Database: MapMan bin assignment (PLAZA 5.0)
Identifier: 22.2.2.4
Parent bin: Vesicle trafficking > Golgi-ER retrograde trafficking > protein cargo receptor activities

Genes assigned to this bin (2):
- Cc03_g07930
- Cc02_g15670
